MapMan bin: Protein biosynthesis > mRNA quality control > NMD Nonsense-Mediated Decay > SMG1C protein kinase complex > component SMG9
Species: Ceratophyllum demersum
Database: MapMan bin assignment (PLAZA 5.0)
Identifier: 17.3.2.2.3
Parent bin: Protein biosynthesis > mRNA quality control > NMD Nonsense-Mediated Decay > SMG1C protein kinase complex

Genes assigned to this bin (1):
- CDE11G1068
